Biosynthesis of various plant secondary metabolites - Dictyostelium purpureum (cellular slime mold)
KEGG pathway dpp00999
Organism: Dictyostelium purpureum (cellular slime mold) (Eukaryotes > Protists > Amoebozoa > Dictyostelia)
The steps and any description are KEGG's general ones. This genome's genes are matched to them by orthology.
Class: Metabolism > Biosynthesis of other secondary metabolites

[Reactions]
  L-Methionine => S-Adenosyl-L-methionine. Orthophosphate + Diphosphate + S-Adenosyl-L-methionine <=> ATP + L-Methionine + H2O (R00177, EC 2.5.1.6). Catalysed by S-adenosylmethionine synthetase: DICPUDRAFT_51206, DICPUDRAFT_78411.
  cis-beta-D-Glucosyl-2-hydroxycinnamate => cis-2-Hydroxycinnamate. cis-beta-D-Glucosyl-2-hydroxycinnamate + H2O <=> cis-2-Hydroxycinnamate + D-Glucose (R04998, EC 3.2.1.21). Catalysed by beta-glucosidase: DICPUDRAFT_48170.
